Organism: Brassica oleracea
Source: MapMan bin assignment (PLAZA 5.0)

Genes assigned to this bin (1):
- BolC8t50905H

MapMan bin: Carbohydrate metabolism > oligosaccharide metabolism > raffinose alpha-galactosidase
Identifier: 3.4.4
Parent bin: Carbohydrate metabolism > oligosaccharide metabolism
